Organism: Homo sapiens
Evidence: text mining, prediction, high-throughput screens or automatic expansion of pathway diagrams; not curated as such by hand

Text-mined or predicted regulation:
1. GSK3B (Glycogen synthase kinase-3 beta) acts on [this gene product] [NetworKIN; PMID 17570479]
2. MAPK14 (Mitogen-activated protein kinase 14) acts on [this gene product] [NetworKIN; PMID 17570479]
3. Transcription factors without a cited paper, each regulates transcription of [this gene product]: ARID2, CTCFL, CXXC4, E2F1, E2F6, ELF1, ESR2, ETV1, FOXP2, IRF2, MAF, MYCN, NEUROD1, NFKB1, PAX5, RARA, SMAD1, SMAD5, YY1, ZFX, ZNF207, ZNF639, ZNF740 [ReMap, DoRothEA confidence D]; CEBPA, ESR1, ETS1, FOS, FOXP1, MITF, STAT1, TFAP2C, VDR [PAZAR, DoRothEA confidence D]; CTCF [ARACNe-GTEx, ENCODE-proximal, PAZAR, DoRothEA confidence D]; E2F4 [ARACNe-GTEx, PAZAR, DoRothEA confidence D]; EGR1 [PAZAR, ReMap, DoRothEA confidence B]; FLI1, RELB [HOCOMOCO, ReMap, DoRothEA confidence C]; JUN, SP1, TFAP2A [RegNetwork, TRED, DoRothEA confidence D]; MAZ [ARACNe-GTEx, ReMap, DoRothEA confidence C]; NFIC [ARACNe-GTEx, RegNetwork, TRED, DoRothEA confidence D]; THAP1 [JASPAR, ReMap, DoRothEA confidence C]; ZNF263 [ENCODE-proximal, PAZAR, DoRothEA confidence D]
4. Phosphorylation at Thr117 by MAPK14 [KEA; PMID 17570479]; CDK4 [PhosphoNetworks]
5. Phosphorylation at Thr201 by CDK2 [KEA; PMID 17570479]; GSK3B [KEA; PMID 17570479]; MAPK14 [KEA; PMID 17570479]; CDK4 [PhosphoNetworks]
6. Phosphorylation at Ser389 by GSK3B [KEA; PMID 17570479]; MAPK14 [KEA; PMID 17570479]; MAPK1 [PhosphoNetworks]
7. Phosphorylation at Ser484 by GSK3B [KEA; PMID 17570479]; MAPK3 [PhosphoNetworks]; MAPK1 [PhosphoNetworks]
8. Phosphorylation at Ser638 by MAPK3 [PhosphoNetworks]

Target: UBTF
Identifier: P17480
Protein name: Nucleolar transcription factor 1